A KEGG organism pathway
Organism: Paenibacillus taichungensis (Prokaryotes > Bacteria > Bacilli > Paenibacillus)
Projected from a reference pathway through KEGG orthologs, so not all of it need apply to this organism.
Only part of this genome's gene assignments is listed here.

[Reaction sequence 1 (genes listed for only part of it)]
1) L-Aspartate => 4-Phospho-L-aspartate. Reaction R00480.
2) 4-Phospho-L-aspartate => L-Aspartate 4-semialdehyde. L-Aspartate 4-semialdehyde + Orthophosphate + NADP+ <=> 4-Phospho-L-aspartate + NADPH + H+ (R02291, EC 1.2.1.11). Catalysed by aspartate-semialdehyde dehydrogenase: asd (ACJYJG_13910).
3) L-Aspartate 4-semialdehyde <=> L-Homoserine. Reaction R01773 or R01775.
4) L-Homoserine => O-Phospho-L-homoserine. ATP + L-Homoserine <=> ADP + O-Phospho-L-homoserine (R01771, EC 2.7.1.39). Catalysed by homoserine kinase: thrB (ACJYJG_25030).
5) O-Phospho-L-homoserine => L-Threonine. O-Phospho-L-homoserine + H2O <=> L-Threonine + Orthophosphate (R01466, EC 4.2.3.1). Catalysed by threonine synthase: thrC (ACJYJG_25035).

[Reaction sequence 2 (genes listed for only part of it)]
1) Betaine => N,N-Dimethylglycine. Reaction R13016.
2) N,N-Dimethylglycine => Sarcosine. Reaction R01564 or R01565 or R13028.
3) Sarcosine => Glycine. Sarcosine + H2O + Oxygen <=> Glycine + Formaldehyde + Hydrogen peroxide (R00610, EC 1.5.3.1). Catalysed by sarcosine oxidase: solA (ACJYJG_17915), solA (ACJYJG_23790).
4) Glycine <=> L-Serine. 5,10-Methylenetetrahydrofolate + Glycine + H2O <=> Tetrahydrofolate + L-Serine (R00945, EC 2.1.2.1). Catalysed by glycine hydroxymethyltransferase: glyA (ACJYJG_28505).
5) L-Serine => Pyruvate. L-Serine <=> Pyruvate + Ammonia (R00220, EC 4.3.1.19). Catalysed by threonine dehydratase: ilvA (ACJYJG_04220).

[Reaction sequence 3 (genes listed for only part of it)]
1) Glycine + Lipoylprotein => [Protein]-S8-aminomethyldihydrolipoyllysine + CO2. Reaction R03425.
2) [Protein]-S8-aminomethyldihydrolipoyllysine + Tetrahydrofolate <=> Dihydrolipoylprotein + 5,10-Methylenetetrahydrofolate + Ammonia (R04125, EC 2.1.2.10). Catalysed by glycine cleavage system T protein (aminomethyltransferase): gcvT (ACJYJG_24545).
3) Dihydrolipoylprotein => Lipoylprotein. Dihydrolipoylprotein + NAD+ <=> Lipoylprotein + NADH + H+ (R03815, EC 1.8.1.4). Catalysed by dihydrolipoyl dehydrogenase: lpdA (ACJYJG_04460), lpdA (ACJYJG_19180), lpdA (ACJYJG_20835).
4) From the substrate of step 2: Glycine + Tetrahydrofolate => Ammonia + 5,10-Methylenetetrahydrofolate. Glycine + Tetrahydrofolate + NAD+ <=> 5,10-Methylenetetrahydrofolate + Ammonia + CO2 + NADH + H+ (R01221, EC 1.4.1.27). Catalysed by dihydrolipoyl dehydrogenase: lpdA; glycine cleavage system T protein (aminomethyltransferase): gcvT; glycine cleavage system H protein: gcvH (ACJYJG_24540).

[Further reactions]
- 3-Phosphonooxypyruvate <=> O-Phospho-L-serine. O-Phospho-L-serine + 2-Oxoglutarate <=> 3-Phosphonooxypyruvate + L-Glutamate (R04173, EC 2.6.1.52). Catalysed by phosphoserine aminotransferase: serC (ACJYJG_09420).
- L-Threonine => 2-Oxobutanoate. L-Threonine <=> 2-Oxobutanoate + Ammonia (R00996, EC 4.3.1.19). Catalysed by threonine dehydratase: ilvA.
- L-Serine => L-Tryptophan. L-Serine + Indoleglycerol phosphate <=> L-Tryptophan + D-Glyceraldehyde 3-phosphate + H2O (R02722, EC 4.2.1.20). Catalysed by tryptophan synthase alpha chain: trpA (ACJYJG_20375).
- 2-Phospho-D-glycerate <=> 3-Phospho-D-glycerate (R01518, EC 5.4.2.12). Catalysed by 2,3-bisphosphoglycerate-independent phosphoglycerate mutase: gpmI (ACJYJG_00945).

Name of this pathway: Glycine, serine and threonine metabolism - Paenibacillus taichungensis
KEGG pathway ptac00260
Class: Metabolism > Amino acid metabolism
